EMBL GEMs Chlamydia felis Fe C 56: genome-scale metabolic model of Chlamydia felis Fe C 56
Built automatically with CarveMe from the RefSeq genome (Machado et al. 2018, PMID 30192979).

The model has 809 reactions, 690 metabolites and 201 genes. Metabolites by compartment: cytosol 473, periplasm 112, extracellular space 105.
The model file names no subsystems; reactions are grouped by the subsystem or pathway that their identifiers have in BiGG, VMH, KEGG or MetaCyc, so a group may be only a fragment of its pathway.

Subsystems (reactions, genes):
- Glycerophospholipid metabolism: 105, 10
- Exchange and demand reactions: 104, 0
- Cell Envelope Biosynthesis: 84, 18
- Transport, Inner Membrane: 68, 12
- Cofactor and Prosthetic Group Biosynthesis: 59, 35
- Transport, Outer Membrane Porin: 49, 1
- Transport: 42, 26
- Nucleotide Salvage Pathway: 35, 14
- Transport, extracellular: 24, 5
- Glycolysis / Gluconeogenesis: 19, 16
- Tyrosine, Tryptophan, and Phenylalanine Metabolism: 18, 13
- Lipopolysaccharide Biosynthesis / Recycling: 15, 11
- Pentose phosphate pathway: 12, 9
- PHAs Metabolism: 10, 1
- Alternate Carbon Metabolism: 9, 5
- Inorganic Ion Transport and Metabolism: 9, 3
- Transport, Outer Membrane: 8, 1
- Membrane Lipid Metabolism: 8, 4
- Cysteine Metabolism: 8, 6
- Vitamins and Cofactor Biosynthesis: 8, 5
- 4 hydroxyphenylacetate catabolism: 6, 2
- Citric Acid Cycle: 6, 9
- Purine and Pyrimidine Biosynthesis: 6, 5
- Fatty Acid Metabolism: 6, 0
- Folate Metabolism: 6, 2
- Methionine Metabolism: 5, 1
- Arginine and proline metabolism: 4, 1
- Threonine and Lysine Metabolism: 4, 4
- Reactions with no subsystem: 4, 2
- Riboflavin metabolism: 3, 3
- Amino acids and related molecules: 3, 0
- Oxidative Phosphorylation: 3, 1
- Polyprenyl Metabolism: 3, 1
- Amino Acid Metabolism: 3, 1
- Valine, leucine, and isoleucine metabolism: 3, 2
- NAD Metabolism: 3, 1
- Nucleotide Metabolism: 2, 2
- TCA cycle: 2, 1
- Alanine and Aspartate Metabolism: 2, 3
- Aromatic Compound degradation: 2, 0
- Pyrimidine metabolism: 2, 1
- Folate biosynthesis: 2, 1
- Lysine metabolism: 2, 1
- Glycine and Serine Metabolism: 2, 2
- Glutamate metabolism: 2, 1
- Nucleotides and nucleic acids: 2, 0
- Biomass and maintenance functions: 2, 2
- Gluconeogenesis: 2, 1
- Pyruvate metabolism: 2, 0
- Tyrosine metabolism: 1, 0
- Nucleotides: 1, 1
- Ubiquinone Biosynthesis: 1, 0
- ARG transport: 1, 1
- ATP-driven transport: 1, 0
- Membrane bioenergetics: 1, 0
- Glycine, serine and threonine metabolism: 1, 0
- One carbon pool by folate: 1, 0
- Putative Transporters: 1, 1
- Butanoate metabolism: 1, 0
- Starch and sucrose metabolism: 1, 1
- Wood Ljungadhl Pathway: 1, 0
- Nitrite metabolism: 1, 1
- ORN transport: 1, 0
- Anaplerotic Reactions: 1, 1
- Histidine metabolism: 1, 1
- Carbohydrates and related molecules: 1, 3
- Phosphate and sulfur: 1, 1
- Thiamine metabolism: 1, 0
- Tryptophan metabolism: 1, 1
- Aromatic Compounds Degradation, Toluene Pathway: 1, 0

Biomass reaction Biomass reaction: 0.000215957 10-Formyltetrahydrofolate + 0.497466 L-Alanine + 0.000215957 S-Adenosyl-L-methionine + 0.286451 L-Arginine + 0.233442 L-Asparagine + 0.233442 L-Aspartate + 52.4155 ATP + 0.00504062 Calcium + 0.00504062 Chloride + 0.000557809 Coenzyme A + 9.68419e-05 Co2+ + 0.129292 CTP + 0.000686609 Cu2+ + 0.0886878 L-Cysteine + 0.0253397 DATP + 0.0261638 DCTP + 0.0261638 DGTP + 0.0253397 DTTP + 0.000215957 Flavin adenine dinucleotide oxidized + 0.00650293 Fe2+ + 0.00756142 Fe3+ + 0.254849 L-Glutamine + 0.254849 L-Glutamate + 0.59329 Glycine + 0.208303 GTP + 47.0666 H2O + 0.0917461 L-Histidine + 0.281354 L-Isoleucine + 0.189029 Potassium + 0.436303 L-Leucine + 0.332324 L-Lysine + 0.148832 L-Methionine + 0.00840103 Magnesium + 0.000215957 5,10-Methylenetetrahydrofolate + 0.000669178 Mn2+ + 9.68419e-05 Menaquinol 8 + 0.00177318 Nicotinamide adenine dinucleotide + 0.000432883 Nicotinamide adenine dinucleotide phosphate + 0.179414 L-Phenylalanine + 0.214074 L-Proline + 0.000215957 Pyridoxal 5'-phosphate + 0.000215957 Riboflavin + 0.208977 L-Serine + 0.004201 Sulfate + 0.000215957 5,6,7,8-Tetrahydrofolate + 0.000215957 Thiamine diphosphate + 0.245675 L-Threonine + 0.0550478 L-Tryptophan + 0.133541 L-Tyrosine + 0.0968419 Undecaprenyl-diphospho-N-acetylmuramoyl-(N-acetylglucosamine)-L-ala-D-glu-meso-2,6-diaminopimeloyl-D-ala-D-ala + 0.139553 UTP + 0.409798 L-Valine + 0.000330231 Zinc => 52.2462 ADP + 52.2462 H+ + 52.242 Phosphate + 0.749462 Diphosphate